Organism: Rubellimicrobium rubrum. Proteins placed by automatic annotation (unreviewed entries).

Member: 3-hydroxyacyl-CoA dehydrogenase (EC 1.1.1.35). Genes: FHG66_04365 (A0A5C4N4T8)
  a (3S)-3-hydroxyacyl-CoA + NAD(+) = a 3-oxoacyl-CoA + NADH + H(+) [RHEA:22432]

Pathway: fatty acid beta-oxidation (lipid metabolism) in Rubellimicrobium rubrum.
